Organism: Marchantia polymorpha
Source: MapMan bin assignment (MapMan store resource 538)

Genes assigned to this bin (3):
- mapoly0006s0189
- mapoly0099s0017
- mapoly0137s0029

MapMan bin: Polyamine metabolism > polyamine degradation > FAD-dependent polyamine oxidase activities > cytosolic polyamine oxidase (PAO1)
Identifier: 8.5.2.1
Parent bin: Polyamine metabolism > polyamine degradation > FAD-dependent polyamine oxidase activities
